# Cell cycle organisation > organellar DNA replication > DNA recombination

Organism: Panicum hallii
Source: MapMan bin assignment (PLAZA 5.0)

Cell cycle organisation > organellar DNA replication > DNA recombination > recombination mediator (Whirly) (2):
Pahal.1G042600 Pahal.4G328700

Cell cycle organisation > organellar DNA replication > DNA recombination > recombination mediator (RAD52) (3):
Pahal.2G328800, Pahal.5G071100, Pahal.9G008900

Cell cycle organisation > organellar DNA replication > DNA recombination > Holliday junction resolvase (MOC1) (1):
- Pahal.5G417500

Identifier: 13.5.7
Parent bin: Cell cycle organisation > organellar DNA replication
Child terms with annotated genes: Cell cycle organisation > organellar DNA replication > DNA recombination > recombination mediator (Whirly) (2); Cell cycle organisation > organellar DNA replication > DNA recombination > recombination mediator (RAD52) (3); Cell cycle organisation > organellar DNA replication > DNA recombination > Holliday junction resolvase (MOC1) (1)
